Anaplerotic Reactions in Spiribacter salinus M19 40
Subsystem of EMBL GEMs Spiribacter salinus M19 40, a genome-scale metabolic model of Spiribacter salinus M19 40. It holds 6 reactions and 6 genes.
The model file names no subsystems; reactions are grouped by the subsystem or pathway that their identifiers have in BiGG, VMH, KEGG or MetaCyc, so a group may be only a fragment of its pathway.

1. Isocitrate lyase, EC 4.1.3.1
   Isocitrate → Glyoxylate + Succinate  (cytosol)
   Genes: WP_016352500.1

2. Malate synthase, EC 2.3.3.9
   Acetyl-CoA + Glyoxylate + H2O → CoA + H+ + L-Malate  (cytosol)
   Genes: WP_016353576.1

3. Malic enzyme (NADP), EC 1.1.1.40
   L-Malate + NADP+ → CO2 + NADPH + Pyruvate  (cytosol)
   Genes: WP_016352445.1

4. Inorganic diphosphatase, EC 3.6.1.1
   H2O + Diphosphate → H+ + 2 Phosphate  (cytosol)
   Genes: WP_016353275.1 or WP_016353955.1

5. Inorganic triphosphatase, EC 3.6.1.25
   H2O + Inorganic triphosphate → H+ + Phosphate + Diphosphate  (cytosol)
   Genes: WP_016353275.1

6. Phosphoenolpyruvate carboxylase, EC 4.1.1.31
   CO2 + H2O + Phosphoenolpyruvate → H+ + Oxaloacetate + Phosphate  (cytosol)
   Genes: WP_016352612.1

Genes: WP_016352500.1, WP_016353576.1, WP_016352445.1, WP_016353275.1, WP_016353955.1, WP_016352612.1